SCARB1: predicted functional interactions
Reactome functional interaction network. Organism: Homo sapiens.

- SCARB1 has a predicted functional interaction (classifier score) with CD81 (0.90).